Pathway: Novobiocin biosynthesis - Paenibacillus litoralis MBLB4367
KEGG pathway plir00401
Organism: Paenibacillus litoralis MBLB4367 (Prokaryotes > Bacteria > Bacilli > Caryophanales)
Genes are placed on KEGG's reference pathway by orthology. The organism may not use every step.
Only part of this genome's gene assignments is listed here.
Class: Metabolism > Biosynthesis of other secondary metabolites

Reactions:
- L-Tyrosine <=> 3-(4-Hydroxyphenyl)pyruvate. L-Tyrosine + 2-Oxoglutarate <=> 3-(4-Hydroxyphenyl)pyruvate + L-Glutamate (R00734, EC 2.6.1.9). Catalysed by histidinol-phosphate aminotransferase: hisC (ACKGJP_16040).
